Organism: Laetiporus sulphureus 93-53. Proteins placed by automatic annotation (unreviewed entries).

Sub-pathway: 2-hydroxy-3-oxobutyl phosphate from D-ribulose 5-phosphate
Step 1 of 1: 3,4-dihydroxy-2-butanone-4-phosphate synthase (EC 4.1.99.12). Genes: LAESUDRAFT_109616 (A0A165EN71)
  D-ribulose 5-phosphate = (2S)-2-hydroxy-3-oxobutyl phosphate + formate + H(+) [RHEA:18457]

Sub-pathway: riboflavin from 2-hydroxy-3-oxobutyl phosphate and 5-amino-6-(D-ribitylamino)uracil
Step 1 of 2: 6,7-dimethyl-8-ribityllumazine synthase (EC 2.5.1.78). Genes: LAESUDRAFT_674761 (A0A165G385)
  (2S)-2-hydroxy-3-oxobutyl phosphate + 5-amino-6-(D-ribitylamino)uracil = 6,7-dimethyl-8-(1-D-ribityl)lumazine + phosphate + 2 H2O + H(+) [RHEA:26152]

Pathway: riboflavin biosynthesis (cofactor biosynthesis) in Laetiporus sulphureus 93-53.
